GMP biosynthesis via salvage pathway in Aureimonas phyllosphaerae

Class: Purine metabolism. Proteins placed by automatic annotation (unreviewed entries).

Sub-pathway: GMP from guanine
Step 1 of 1: hypoxanthine phosphoribosyltransferase (EC 2.4.2.8); xanthine phosphoribosyltransferase (EC 2.4.2.22). Genes: gpt (GGR05_000801, A0A7W6BU41)
  IMP + diphosphate = hypoxanthine + 5-phospho-alpha-D-ribose 1-diphosphate [RHEA:17973]
  GMP + diphosphate = guanine + 5-phospho-alpha-D-ribose 1-diphosphate [RHEA:25424]
  XMP + diphosphate = xanthine + 5-phospho-alpha-D-ribose 1-diphosphate [RHEA:10800]
